Organism: Owenweeksia hongkongensis DSM 17368. Proteins placed by automatic annotation (unreviewed entries).

Sub-pathway: AMP from IMP
Step 1 of 2: adenylosuccinate synthase (EC 6.3.4.4). Genes: purA (Oweho_0345, G8R8I4)
  IMP + L-aspartate + GTP = N(6)-(1,2-dicarboxyethyl)-AMP + GDP + phosphate + 2 H(+) [RHEA:15753]
Step 2 of 2: adenylosuccinate lyase (EC 4.3.2.2). Genes: Oweho_1299 (G8R6W4)
  N(6)-(1,2-dicarboxyethyl)-AMP = fumarate + AMP [RHEA:16853]
  (2S)-2-[5-amino-1-(5-phospho-beta-D-ribosyl)imidazole-4-carboxamido]succinate = 5-amino-1-(5-phospho-beta-D-ribosyl)imidazole-4-carboxamide + fumarate [RHEA:23920]

Pathway: AMP biosynthesis via de novo pathway (purine metabolism) in Owenweeksia hongkongensis DSM 17368.
